L-valine biosynthesis in Buchnera aphidicola (Thelaxes californica)

Class: Amino-acid biosynthesis. Proteins placed by automatic annotation (unreviewed entries).

Sub-pathway: L-valine from pyruvate
Step 1 of 4: acetolactate synthase (EC 2.2.1.6). Genes: ilvB (D9V80_00870, A0A4D6YK23), ilvN (D9V80_00865, A0A4D6YLR4)
  2 pyruvate + H(+) = (2S)-2-acetolactate + CO2 [RHEA:25249]
Step 2 of 4: ketol-acid reductoisomerase (NADP(+)) (EC 1.1.1.86); ketol-acid reductoisomerase [NAD(P)(+)] (EC 1.1.1.383). Genes: ilvC (D9V80_02400, A0A4D6YCB1)
  (2R)-2,3-dihydroxy-3-methylbutanoate + NADP(+) = (2S)-2-acetolactate + NADPH + H(+) [RHEA:22068]
  (2R,3R)-2,3-dihydroxy-3-methylpentanoate + NADP(+) = (S)-2-ethyl-2-hydroxy-3-oxobutanoate + NADPH + H(+) [RHEA:13493]
Step 3 of 4: dihydroxy-acid dehydratase (EC 4.2.1.9). Genes: ilvD (D9V80_02405, A0A4D6YLQ6)
  (2R)-2,3-dihydroxy-3-methylbutanoate = 3-methyl-2-oxobutanoate + H2O [RHEA:24809]
  (2R,3R)-2,3-dihydroxy-3-methylpentanoate = (S)-3-methyl-2-oxopentanoate + H2O [RHEA:27694]
